Nutrient uptake > transition metal homeostasis > transport > iron/zinc cation transporter (Fe/Zn-CDF)
Zea mays, MapMan bin assignment (MapMan store resource 537)

Identifier: 25.4.4.3
Parent bin: Nutrient uptake > transition metal homeostasis > transport

Genes assigned to this bin (1):
- LOC100277920 (uncharacterized LOC100277920)
